NAD metabolism in Shuttleworthia satelles DSM 14600
Subsystem of AGORA2 Shuttleworthia satelles DSM 14600, a genome-scale metabolic model of Shuttleworthia satelles DSM 14600, version 2.01. It holds 9 reactions and 6 genes.

reaction | equation | compartment | EC | gene rule | PMID
NAD Kinase | ATP + NAD+ => ADP + H+ + NADP+ | cytosol | 2.7.1.23 | GCWU000342_RS03870 | -
NAD kinase (dTTP) | dTTP + NAD+ => dTDP + H+ + NADP+ | cytosol | 2.7.1.23 | GCWU000342_RS03870 | -
Purine-Nucleoside Phosphorylase | phosphate + N-Ribosylnicotinamide <=> H+ + Nicotinamide + alpha-D-Ribose 1-phosphate | cytosol | 2.4.2.-, 2.4.2.1 | GCWU000342_RS02195 | -
nucleotide phosphatase | H+ + Nicotinate + alpha-D-Ribose 1-phosphate <=> Nicotinate D-ribonucleoside + phosphate | cytosol | 2.4.2.1 | GCWU000342_RS02195 | -
NAD synthase (nh3) | ATP + Deamino-NAD+ + Ammonium => AMP + H+ + NAD+ + Diphosphate | cytosol | 6.3.1.5, 6.3.5.1 | GCWU000342_RS00735 | -
NAD Synthase (Glutamine-Hydrolysing) | ATP + Deamino-NAD+ + L-glutamine + H2O => AMP + L-glutamate + H+ + NAD+ + Diphosphate | cytosol | 6.3.5.1 | GCWU000342_RS00735 | -
NAPRTase | H+ + Nicotinate + 5-Phospho-alpha-D-ribose 1-diphosphate => Nicotinate D-ribonucleotide + Diphosphate | cytosol | 2.4.2.11 | GCWU000342_RS09620 | -
Nicotinate-Nucleotide Adenylyltransferase | ATP + H+ + Nicotinate D-ribonucleotide => Deamino-NAD+ + Diphosphate | cytosol | 2.7.7.1, 2.7.7.18 | GCWU000342_RS10165 | -
Nicotinate-nucleotide dimethylbenzimidazole phosphoribosyltransferase | 5,6-Dimethylbenzimidazole + Nicotinate D-ribonucleotide => N1-(5-Phospho-alpha-D-ribosyl)-5,6-dimethylbenzimidazole + H+ + Nicotinate | cytosol | 2.4.2.21 | GCWU000342_RS05350 | -